Bacterial secretion system - Methanoculleus receptaculi
KEGG pathway mrc03070
Organism: Methanoculleus receptaculi (Prokaryotes > Archaea > Methanobacteriota > Methanoculleus)
The steps and any description are KEGG's general ones. This genome's genes are matched to them by orthology.
Class: Environmental Information Processing > Membrane transport

Gram-negative bacteria secrete a wide range of proteins whose functions include biogenesis of organelles, such as pilli and flagella, nutrient acquisition, virulence, and efflux of drugs and other toxins. Six distinct secretion systems have been shown to mediate protein export through the inner and outer membranes of Gram-negative bacteria. These pathways are highly conserved throughout the Gram-negative bacterial species. In Gram-positive bacteria, secreted proteins are commonly translocated across the single membrane by the Sec pathway or the two-arginine (Tat) pathway.

Genes
R6Y96_06035: preprotein translocase subunit SecD [K03072]
R6Y96_06040: protein translocase subunit SecF [K03074]
secY (R6Y96_09710): preprotein translocase subunit SecY [K03076]
ftsY (R6Y96_00165): signal recognition particle-docking protein FtsY [K03110]
R6Y96_00160: signal recognition particle protein Srp54 [K03106; EC 3.6.5.4]
